Clusters of the STRING functional association network
Organism: Oryza sativa Japonica Group

Sensing of DNA Double Strand Breaks: A0A0P0V5P7, A0A0P0WNF2, Q0DGU0_ORYSJ, NBS1, MRE11
DNA topoisomerase 3-like, TOPRIM domain, and DNA helicase, ATP-dependent, RecQ type: A0A0P0VQJ4, A0A0P0WAF3, TOP3A, TOP3B, Q10T60_ORYSJ, Q5VRD9_ORYSJ
Mixed, incl. Cyclin-dependent protein kinase activity, and MCAfunc domain: A0A0N7KNK9, A0A0N7KTY6, A0A0P0VIC7, A0A0P0VJ77, A0A0P0W9R0, A0A0P0W9U0, A0A0P0WE90, A0A0P0WGQ6, A0A0P0X092, A0A0P0X3R1, A0A0P0XLH2, A0A0P0Y9R0, B7EPB0_ORYSJ, B7ER53_ORYSJ, Q0E2T2_ORYSJ, Q0IYK2_ORYSJ, Q0J2H9_ORYSJ, Q0JAH8_ORYSJ, Q10BI9_ORYSJ, Q2R001_ORYSJ, Q33AY5_ORYSJ, Q5Z661_ORYSJ, Q6ESN7_ORYSJ, Q7X895_ORYSJ, Q8S667_ORYSJ, Q8SB66_ORYSJ
Rad51B-Rad51C-Rad51D-XRCC2 complex, and UvrD-like helicase, ATP-binding domain: RAD51D, A0A0P0WMG8, Q60F40_ORYSJ, Q6ZHK2_ORYSJ, Q9AWX8_ORYSJ
Mixed, incl. RNA polymerase II CTD heptapeptide repeat kinase activity, and MCAfunc domain: A0A0N7KTY6, A0A0P0VIC7, A0A0P0W9U0, A0A0P0WE90, A0A0P0WGQ6, A0A0P0X092, A0A0P0Y9R0, Q0E2T2_ORYSJ, Q0J2H9_ORYSJ, Q0JAH8_ORYSJ, Q5Z661_ORYSJ, Q6ESN7_ORYSJ, Q7X895_ORYSJ, Q8SB66_ORYSJ
impB/mucB/samB family, and Zeta DNA polymerase complex: A0A0P0X3J1, GLUA2, Q0DQB4_ORYSJ, Q5JLR9_ORYSJ, Q654Y6_ORYSJ
Mixed, incl. RNA polymerase II CTD heptapeptide repeat kinase activity, and Protein kinase binding: A0A0N7KTY6, A0A0P0VIC7, A0A0P0W9U0, Q0J2H9_ORYSJ, Q7X895_ORYSJ
Mismatch repair complex, and XPG-I domain: A0A0N7KJY3, A0A0N7KQS3, A0A0P0XQ20, B9FNL5_ORYSJ, Q0JBW2_ORYSJ, Q5JN46_ORYSJ, Q5VR41_ORYSJ, RAD, Q69L72_ORYSJ, MSH5, FEN1B, FEN1A
Mismatch repair complex: A0A0N7KJY3, A0A0N7KQS3, B9FNL5_ORYSJ, Q5JN46_ORYSJ, Q5VR41_ORYSJ, Q69L72_ORYSJ
Slx1-Slx4 complex, and DNA topoisomerase type I (single strand cut, ATP-independent) activity: A0A0N7KN59, A0A0P0WCC6, A3A5H8_ORYSJ, A3A6S7_ORYSJ, Q0IQ60_ORYSJ, Q2QV86_ORYSJ
Polymerase switching, and Epsilon DNA polymerase complex: A0A0N7KJL1, A0A0P0VJF3, A0A0P0VJF5, A0A0P0VNR0, A0A0P0VVB3, A0A0P0VVN7, A0A0P0VXF0, A0A0P0WH84, A0A0P0WIA1, A0A0P0WL92, A0A0P0WQ51, A0A0P0X1X6, A0A0P0XBA8, A0A0P0XGT7, A0A0P0XJX2, A0A0P0XKM1, A0A0P0XQL1, A0A0P0XXI5, A0A0P0XZT1, A0A0P0Y837, A0A0P0Y979, C7J8K4_ORYSJ, P0677H08.20, OJ1548_F12.18, Q0IP63_ORYSJ, Q0IWT4_ORYSJ, Q10NR0_ORYSJ, RFC1, Q5JNF0_ORYSJ, Q5QNL2_ORYSJ, Q64MB0_ORYSJ, Q69PX2_ORYSJ, RFC3, Q7EZT4_ORYSJ, RFC4, Q7XS44_ORYSJ, Q84S51_ORYSJ, RFC5, SEND1, RFC2, POLD2, POLD1
Mixed, incl. RNA polymerase II CTD heptapeptide repeat kinase activity, and MCAfunc domain: A0A0P0WE90, A0A0P0WGQ6, A0A0P0Y9R0, Q0E2T2_ORYSJ, Q0JAH8_ORYSJ, Q5Z661_ORYSJ, Q8SB66_ORYSJ
DNA replication factor C complex, and DNA replication checkpoint signaling: A0A0P0VNR0, A0A0P0VVB3, A0A0P0VVN7, A0A0P0VXF0, A0A0P0WH84, A0A0P0WQ51, A0A0P0XBA8, A0A0P0XJX2, A0A0P0XXI5, A0A0P0XZT1, A0A0P0Y837, A0A0P0Y979, OJ1548_F12.18, Q0IWT4_ORYSJ, Q10NR0_ORYSJ, RFC1, RFC3, RFC4, Q7XS44_ORYSJ, RFC5, SEND1, RFC2
DNA polymerase III, clamp loader complex, gamma/delta/delta subunit, C-terminal, and DNA clamp superfamily: A0A0P0VNR0, A0A0P0VVB3, A0A0P0VXF0, A0A0P0WQ51, A0A0P0XXI5, A0A0P0XZT1, A0A0P0Y837, OJ1548_F12.18, RFC1, RFC3, RFC4, Q7XS44_ORYSJ, RFC5, RFC2
Replication factor C, C-terminal, and DNA clamp superfamily: A0A0P0XXI5, OJ1548_F12.18, RFC3, RFC4, RFC5, RFC2
Checkpoint clamp complex, and DNA polymerase III, delta subunit: A0A0P0VNR0, A0A0P0VVB3, A0A0P0VXF0, A0A0P0WQ51, Q7XS44_ORYSJ
DNA polymerase complex: A0A0N7KJL1, A0A0P0VJF3, A0A0P0VJF5, A0A0P0WIA1, A0A0P0WL92, A0A0P0XGT7, A0A0P0XKM1, A0A0P0XQL1, P0677H08.20, Q0IP63_ORYSJ, Q5JNF0_ORYSJ, Q5QNL2_ORYSJ, Q64MB0_ORYSJ, Q69PX2_ORYSJ, Q7EZT4_ORYSJ, Q84S51_ORYSJ, POLD2, POLD1
DNA replication initiation, and AAA domain: A0A0N7KJL1, A0A0P0VJF3, A0A0P0VJF5, A0A0P0WIA1, A0A0P0WL92, A0A0P0XGT7, A0A0P0XKM1, A0A0P0XQL1, P0677H08.20, Q0IP63_ORYSJ, Q69PX2_ORYSJ, Q7EZT4_ORYSJ
DNA replication initiation: A0A0P0VJF5, A0A0P0WL92, A0A0P0XGT7, P0677H08.20, Q0IP63_ORYSJ, Q69PX2_ORYSJ
Delta DNA polymerase complex: Q5QNL2_ORYSJ, Q64MB0_ORYSJ, Q84S51_ORYSJ, POLD2, POLD1
DNA replication initiation, and Regulation of DNA-templated DNA replication initiation: A0A0N7KKW4, A0A0P0UZ49, A0A0P0WHT3, A0A0P0WJ92, A0A0P0XQP4, A3BRF0_ORYSJ, MCM8, MCM3, Q0DKC6_ORYSJ, Q0IVM6_ORYSJ, ORC3, ORC5, ORC2, MCM7, Q2QYC3_ORYSJ, MCM2, Q2RB27_ORYSJ, OsJ_030878, MCM4, CDC6, ORC4, ORC1, Q5VQH6_ORYSJ, Q60F47_ORYSJ, MCM9, OJ1384_A02.2, MCM5, Q6Z6G7_ORYSJ, Q75G59_ORYSJ, Q7X7L0_ORYSJ, Q7XQA2_ORYSJ, ORC6, Q9FTK2_ORYSJ
DNA replication initiation, and Regulation of DNA-templated DNA replication initiation: A0A0P0UZ49, A0A0P0XQP4, MCM8, MCM3, Q0DKC6_ORYSJ, Q0IVM6_ORYSJ, ORC3, ORC5, ORC2, MCM7, MCM2, Q2RB27_ORYSJ, OsJ_030878, MCM4, CDC6, ORC4, ORC1, Q5VQH6_ORYSJ, Q60F47_ORYSJ, MCM9, OJ1384_A02.2, MCM5, Q75G59_ORYSJ, Q7X7L0_ORYSJ, Q7XQA2_ORYSJ, ORC6
DNA replication initiation, and Regulation of DNA-templated DNA replication initiation: A0A0P0UZ49, A0A0P0XQP4, MCM8, MCM3, Q0DKC6_ORYSJ, ORC3, ORC5, ORC2, MCM7, MCM2, Q2RB27_ORYSJ, MCM4, CDC6, ORC4, ORC1, Q60F47_ORYSJ, MCM9, OJ1384_A02.2, MCM5, Q75G59_ORYSJ, ORC6
MCM OB domain, and DNA replication origin binding: A0A0P0XQP4, MCM8, MCM3, MCM7, Q2RB27_ORYSJ, MCM4, CDC6, ORC1, Q60F47_ORYSJ, MCM9, Q75G59_ORYSJ
AAA lid domain, and Mini-chromosome maintenance, conserved site: MCM8, MCM3, MCM7, CDC6, ORC1, Q75G59_ORYSJ
Origin recognition complex, and Minichromosome  maintenance proteins: A0A0P0UZ49, Q0DKC6_ORYSJ, ORC3, ORC5, ORC2, MCM2, ORC4, OJ1384_A02.2, MCM5, ORC6
Origin recognition complex: ORC3, ORC5, ORC2, ORC4, ORC6
Minichromosome  maintenance proteins, and DNA replication preinitiation complex assembly: A0A0P0UZ49, Q0DKC6_ORYSJ, MCM2, OJ1384_A02.2, MCM5
GINS complex: A0A0N7KKW4, A0A0P0WHT3, A3BRF0_ORYSJ, Q2QYC3_ORYSJ, Q9FTK2_ORYSJ
DNA replication factor A complex, and Mismatch repair: A0A0P0WGZ9, RPA1B, Q5JML8_ORYSJ, Q5W707_ORYSJ, RPA2C, RPA1C, RPA2B, RPA2A, RPA1A, Q9FW37_ORYSJ
DNA replication factor A complex: RPA1B, RPA1C, RPA2B, RPA2A, RPA1A
Mixed, incl. BRCT domain, and BRCA1-A complex: A0A0P0V5P5, A0A0P0VJ79, A0A0P0WHV3, A0A0P0WHX0, A0A0P0WNT7, A0A0P0XAV3, A0A0P0XB16, A0A0P0XE40, B7EHL9_ORYSJ, Q0DGB3_ORYSJ, Q0JAF3_ORYSJ, Q0JNQ2_ORYSJ, Q0JQF8_ORYSJ, Q2QUW8_ORYSJ, Q5JLP9_ORYSJ, Q5VND0_ORYSJ, Q5Z9P5_ORYSJ, Q6Z4A9_ORYSJ, Q6Z553_ORYSJ, Q6Z978_ORYSJ, Q7XPZ2_ORYSJ, Q8H684_ORYSJ
Mixed, incl. BRCA1-A complex, and BRCT domain: A0A0P0V5P5, A0A0P0WHV3, A0A0P0WHX0, A0A0P0WNT7, A0A0P0XAV3, A0A0P0XB16, B7EHL9_ORYSJ, Q0DGB3_ORYSJ, Q0JNQ2_ORYSJ, Q0JQF8_ORYSJ, Q2QUW8_ORYSJ, Q5VND0_ORYSJ, Q5Z9P5_ORYSJ, Q6Z4A9_ORYSJ, Q6Z553_ORYSJ, Q6Z978_ORYSJ, Q7XPZ2_ORYSJ
Mixed, incl. Histone reader activity, and BRCT domain-containing protein At4g02110-like: A0A0P0V5P5, A0A0P0WHX0, A0A0P0XAV3, Q2QUW8_ORYSJ, Q6Z4A9_ORYSJ, Q6Z978_ORYSJ
BRCA1-A complex: A0A0P0WNT7, Q0DGB3_ORYSJ, Q5VND0_ORYSJ, Q5Z9P5_ORYSJ, Q7XPZ2_ORYSJ
Mixed, incl. MSP (Major sperm protein) domain, and Cyclin-dependent protein kinase activity: A0A0P0X3R1, A0A0P0XLH2, B7EPB0_ORYSJ, B7ER53_ORYSJ, Q0IYK2_ORYSJ, Q33AY5_ORYSJ, Q8S667_ORYSJ
Base-excision repair, and POLB-Dependent Long Patch Base Excision Repair: A0A0N7KSR4, A0A0P0V6S8, A0A0P0V7Y6, A0A0P0VKE7, A0A0P0X9V3, A0A0P0Y868, A0A0P0Y897, A0A0P0Y990, B9GCD8_ORYSJ, Q0DX49_ORYSJ, PARP3, Q0JIH6_ORYSJ, PARP2-B, Q2QTX4_ORYSJ, Q2QW21_ORYSJ, xrcc1, Q5VQJ9_ORYSJ, PARP2-A, Q653Z3_ORYSJ, POLL, Q67WP0_ORYSJ, Q688W2_ORYSJ, Q69JZ1_ORYSJ, Q69RX3_ORYSJ, Q6ZK12_ORYSJ, KU80, Q75LD2_ORYSJ, PARP1, KU70, LIG4, LAX1, Q7XHY3_ORYSJ, Q7XQA5_ORYSJ, Q7Y1H0_ORYSJ, Q84ZL5_ORYSJ, 10A19I.4
Displacement of DNA glycosylase by APEX1, and AP endonuclease 1: A0A0N7KSR4, A0A0P0VKE7, A0A0P0X9V3, A0A0P0Y868, A0A0P0Y897, B9GCD8_ORYSJ, Q0DX49_ORYSJ, Q0JIH6_ORYSJ, Q2QTX4_ORYSJ, Q2QW21_ORYSJ, Q5VQJ9_ORYSJ, Q688W2_ORYSJ, Q69JZ1_ORYSJ, Q7XQA5_ORYSJ, 10A19I.4
DNA-(apurinic or apyrimidinic site) endonuclease activity, and NUDIX domain: A0A0N7KSR4, A0A0P0VKE7, A0A0P0X9V3, Q0DX49_ORYSJ, Q0JIH6_ORYSJ, Q2QTX4_ORYSJ, Q2QW21_ORYSJ, Q5VQJ9_ORYSJ, Q69JZ1_ORYSJ, Q7XQA5_ORYSJ
AP endonuclease 1, conserved site, and Base-excision repair, AP site formation via deaminated base removal: A0A0N7KSR4, Q0JIH6_ORYSJ, Q5VQJ9_ORYSJ, Q69JZ1_ORYSJ, Q7XQA5_ORYSJ
